KBase model GCF_000204925.1: genome-scale metabolic model of Metallosphaera cuprina Ar-4

The model has 809 reactions, 833 metabolites and 394 genes. Metabolites by compartment: cytosol 781, extracellular space 52.
The model file names no subsystems; reactions are grouped by the subsystem or pathway that their identifiers have in BiGG, VMH, KEGG or MetaCyc, so a group may be only a fragment of its pathway.

Subsystems (reactions, genes):
- Reactions with no subsystem: 160, 70
- Exchange and demand reactions: 54, 0
- Transport: 41, 27
- Purine metabolism: 35, 25
- Porphyrin and chlorophyll metabolism: 31, 17
- Pyrimidine metabolism: 26, 17
- Glycerophospholipid metabolism: 21, 2
- Phenylalanine, tyrosine and tryptophan biosynthesis: 18, 15
- Lipopolysaccharide biosynthesis: 18, 0
- Fatty acid elongation: 17, 5
- Glycine, serine and threonine metabolism: 17, 22
- Glycolysis / Gluconeogenesis: 16, 23
- Fatty acid biosynthesis: 14, 4
- Pantothenate and CoA biosynthesis: 12, 6
- Pentose phosphate pathway: 12, 11
- Cysteine and methionine metabolism: 12, 11
- Arginine and proline metabolism: 11, 9
- Ubiquinone and other terpenoid-quinone biosynthesis: 11, 3
- Oxidative Phosphorylation: 10, 20
- Histidine metabolism: 10, 9
- Terpenoid backbone biosynthesis: 10, 5
- Alanine, aspartate and glutamate metabolism: 10, 11
- Folate biosynthesis: 10, 2
- Valine, leucine and isoleucine degradation: 10, 8
- Nicotinate and nicotinamide metabolism: 10, 7
- Lipopolysaccharide Biosynthesis / Recycling: 10, 0
- Citrate cycle (TCA cycle): 9, 9
- Riboflavin metabolism: 9, 4
- Valine, leucine and isoleucine biosynthesis: 8, 6
- Lysine biosynthesis: 8, 3
- Transport, Inner Membrane: 7, 5
- Propanoate metabolism: 7, 7
- Amino sugar and nucleotide sugar metabolism: 7, 5
- Peptidoglycan biosynthesis: 6, 5
- Streptomycin biosynthesis: 6, 6
- Fatty Acid Degradation: 6, 5
- Thiamine metabolism: 5, 4
- Cofactor and Prosthetic Group Biosynthesis: 5, 2
- Tyrosine metabolism: 4, 3
- Inorganic Ion Transport and Metabolism: 4, 2
- Glyoxylate and dicarboxylate metabolism: 4, 5
- Pyruvate metabolism: 4, 6
- L-lysine biosynthesis V: 4, 4
- Alternate Carbon Metabolism: 4, 3
- Nitrogen metabolism: 4, 0
- Starch and sucrose metabolism: 3, 2
- Carotenoid biosynthesis: 3, 1
- Fructose and mannose metabolism: 3, 3
- Inositol phosphate metabolism: 3, 3
- Methane metabolism: 3, 7
- D-Glutamine and D-glutamate metabolism: 3, 0
- beta-Alanine metabolism: 2, 2
- superpathway of chorismate metabolism: 2, 1
- Citric Acid Cycle: 2, 3
- Glutathione metabolism: 2, 6
- Phenylalanine metabolism: 2, 4
- adenosylcobalamin biosynthesis II (aerobic): 2, 1
- aerobic respiration I (cytochrome c): 2, 5
- Vitamin B6 metabolism: 2, 4
- Carbon fixation in photosynthetic organisms: 2, 2
- long-chain fatty acid activation: 2, 2
- Valine, leucine, and isoleucine metabolism: 2, 3
- Transport, extracellular: 2, 1
- Caffeine metabolism: 2, 0
- Lipid A-core biosynthesis (E. coli K-12): 2, 0
- Fatty Acid Metabolism: 2, 0
- Cell Envelope Biosynthesis: 2, 0
- One carbon pool by folate: 2, 0
- Biosynthesis of siderophore group nonribosomal peptides: 1, 1
- Benzoate degradation: 1, 2
- (aminomethyl)phosphonate degradation: 1, 1
- Cysteine Metabolism: 1, 1
- Transport, Vacuolar: 1, 0
- Purine and Pyrimidine Biosynthesis: 1, 1
- Cyanoamino acid metabolism: 1, 1
- Peptidoglycan Metabolism: 1, 2
- Synthesis and degradation of ketone bodies: 1, 1
- Pentose and glucuronate interconversions: 1, 1
- 1,3-propanediol biosynthesis (engineered): 1, 1
- Lipoic acid metabolism: 1, 3
- superoxide radicals degradation: 1, 1
- Lysine degradation: 1, 0
- Galactose metabolism: 1, 1
- Oxidoreduction of electron transfer metabolites: 1, 11
- Alanine and Aspartate Metabolism: 1, 1
- Butanoate metabolism: 1, 3
- acetoin degradation: 1, 1
- enterobacterial common antigen biosynthesis: 1, 1
- Methionine and cysteine metabolism: 1, 1
- Central Metabolism: 1, 2
- Carbon fixation pathways in prokaryotes: 1, 3
- Glycerolipid metabolism: 1, 5
- arsenic detoxification (mammals): 1, 2
- superpathway of histidine, purine, and pyrimidine biosynthesis: 1, 1
- Transport, Outer Membrane Porin: 1, 2
- superpathway of purine nucleotides de novo biosynthesis II: 1, 1
- Fatty acid activation: 1, 2
- Threonine and Lysine Metabolism: 1, 0
- Chloroalkane and chloroalkene degradation: 1, 0
- Fatty acid synthesis: 1, 0
- Sulfur metabolism: 1, 0
- D-Alanine metabolism: 1, 0
- Teichoic acid biosynthesis: 1, 0
- L-lysine biosynthesis I: 1, 0
- L-leucine degradation I: 1, 0
- Nucleotide Salvage Pathway: 1, 0
- Toluene degradation: 1, 0
- superpathway of (Kdo)2-lipid A biosynthesis: 1, 0

Biomass reaction GramNegativeBiomass auto biomass: 35.5403 H2O + 40.1102 ATP + 0.00309647 NAD + 0.00309647 NADP + 0.00309647 CoA + 0.00309647 FAD + 0.00309647 Pyridoxal phosphate + 0.00309647 S-Adenosyl-L-methionine + 0.219088 L-Glutamate + 0.00309647 Heme + 0.00309647 Mn2+ + 0.50987 Glycine + 0.00309647 Zn2+ + 0.427934 L-Alanine + 0.135407 GTP + 0.285438 L-Lysine + 0.200831 L-Aspartate + 0.00309647 GSH + 0.00309647 Sulfate + 0.246697 L-Arginine + 0.0841036 CTP + 0.219088 L-Glutamine + 0.179456 L-Serine + 0.00309647 TPP + 0.00309647 Cu2+ + 0.127801 L-Methionine + 0.0908319 UTP + 0.00309647 Ca2+ + 0.0472019 L-Tryptophan + 0.154519 L-Phenylalanine + 0.120677 L-Tyrosine + 0.0761465 L-Cysteine + 0.00309647 Tetrahydrofolate + 0.00309647 Cl- + 0.375389 L-Leucine + 0.0185855 dATP + 0.00309647 Putrescine + 0.0792636 L-Histidine + 0.184355 L-Proline + 0.200831 L-Asparagine + 0.00309647 Co2+ + 0.352233 L-Valine + 0.211073 L-Threonine + 0.00309647 Calomide + 0.00309647 10-Formyltetrahydrofolate + 0.00309647 K+ + 0.00309647 Riboflavin + 0.0134585 dGTP + 0.00309647 Mg + 0.00309647 Spermidine + 0.241799 L-Isoleucine + 0.00309647 5-Methyltetrahydrofolate + 0.0134585 dCTP + 0.0185855 TTP + 0.00309647 Siroheme + 0.0250106 Bactoprenyl diphosphate + 0.00309647 Fe2+ + 0.00309647 fe3 + 0.00309647 ACP + 0.00309647 2-Demethylmenaquinone 8 + 0.0250106 core oligosaccharide lipid A + 0.00309647 Menaquinone 8 + 0.010648 phosphatidylethanolamine dioctadecanoyl + 0.010648 Phosphatidylglycerol dioctadecanoyl + 0.00309647 Ubiquinone-8 + 0.0250106 Peptidoglycan polymer (n subunits) + 0.010648 Diisoheptadecanoylphosphatidylethanolamine + 0.010648 Dianteisoheptadecanoylphosphatidylethanolamine + 0.010648 Diisoheptadecanoylphosphatidylglycerol + 0.010648 Dianteisoheptadecanoylphosphatidylglycerol + 0.010648 Stearoylcardiolipin (B. subtilis) + 0.010648 Isoheptadecanoylcardiolipin (B. subtilis) + 0.010648 Anteisoheptadecanoylcardiolipin (B. subtilis) + Protein biosynthesis + DNA replication + RNA transcription => 40 ADP + 39.9969 Phosphate + 0.484606 PPi + 40 H+ + 0.00309647 Dimethylbenzimidazole + 0.00309647 Cobinamide + Biomass + 0.00309647 apo-ACP + 0.0250106 Peptidoglycan polymer (n-1 subunits)